A0A317Y452
Organism: Zea mays

Ligands in cell-cell communication lists:
- A0A3L6DFM6: listed by PlantPhoneDB; from orthologs
- A0A3L6DST7: listed by PlantPhoneDB; from orthologs
- B4F9U3: listed by PlantPhoneDB; from orthologs
- LOC103637955: listed by PlantPhoneDB; from orthologs